# Thiamine metabolism - Ptychodera flava
KEGG pathway pfll00730
Organism: Ptychodera flava (Eukaryotes > Animals > other Deuterostomes > Hemichordates)
Genes are placed on KEGG's reference pathway by orthology. The organism may not use every step.
Class: Metabolism > Metabolism of cofactors and vitamins

## Reactions
* Thiamin monophosphate => Thiamine. Thiamin monophosphate + H2O <=> Thiamine + Orthophosphate (R02135, EC 3.1.3.1, 3.1.3.2). Catalysed by alkaline phosphatase: 139121257, 139121260, 139121261, 139121394, 139121396, 139121622, 139122029, 139122105, 139122106, 139146056; low molecular weight phosphotyrosine protein phosphatase: 139139867, 139139870.
* Thiamine => Thiamin diphosphate. ATP + Thiamine <=> AMP + Thiamin diphosphate (R00619, EC 2.7.6.2). Catalysed by thiamine pyrophosphokinase: 139116773.
* Thiamin diphosphate => Thiamin monophosphate. Thiamin diphosphate + H2O <=> Thiamin monophosphate + Orthophosphate (R00615, EC 3.6.1.15). Catalysed by nucleoside-triphosphatase: 139149729.
* Thiamin triphosphate => Thiamin diphosphate. Thiamin triphosphate + H2O <=> Thiamin diphosphate + Orthophosphate (R00618, EC 3.6.1.28). Catalysed by thiamine-triphosphatase: 139147175.
* Thiamin diphosphate => Thiamin triphosphate. Thiamin diphosphate + ADP <=> Thiamin triphosphate + AMP (R11319, EC 2.7.4.3). Catalysed by adenylate kinase: 139114469, 139115928, 139149262.
* [Enzyme]-cysteine + L-Cysteine => [Enzyme]-S-sulfanylcysteine. [Enzyme]-cysteine + L-Cysteine <=> [Enzyme]-S-sulfanylcysteine + L-Alanine (R07460, EC 2.8.1.7). Catalysed by cysteine desulfurase: 139148306.
